GMP biosynthesis in Halioglobus maricola

Class: Purine metabolism. Proteins placed by automatic annotation (unreviewed entries).

Sub-pathway: GMP from XMP (L-Gln route)
Step 1 of 1: GMP synthase (glutamine-hydrolyzing) (EC 6.3.5.2). Genes: guaA (EY643_05065, A0A5P9NHR9)
  XMP + L-glutamine + ATP + H2O = GMP + L-glutamate + AMP + diphosphate + 2 H(+) [RHEA:11680]
